Organism: Nocardia wallacei. Proteins placed by automatic annotation (unreviewed entries).

Member: pyridoxal 5'-phosphate synthase (glutamine hydrolyzing) (EC 4.3.3.6). Genes: pdxS (NWFMUON74_29130, A0A7G1KJW0)
  aldehydo-D-ribose 5-phosphate + D-glyceraldehyde 3-phosphate + L-glutamine = pyridoxal 5'-phosphate + L-glutamate + phosphate + 3 H2O + H(+) [RHEA:31507]
Member: pyridoxal 5'-phosphate synthase (glutamine hydrolyzing) (EC 4.3.3.6); glutaminase (EC 3.5.1.2). Genes: pdxT (NWFMUON74_29300, A0A7G1KJ28)
  aldehydo-D-ribose 5-phosphate + D-glyceraldehyde 3-phosphate + L-glutamine = pyridoxal 5'-phosphate + L-glutamate + phosphate + 3 H2O + H(+) [RHEA:31507]
  L-glutamine + H2O = L-glutamate + NH4(+) [RHEA:15889]

Pathway: pyridoxal 5'-phosphate biosynthesis (cofactor biosynthesis) in Nocardia wallacei.
